L-tryptophan degradation via kynurenine pathway in Pseudorhodoplanes sinuspersici

Class: Amino-acid degradation. Proteins placed by automatic annotation (unreviewed entries).

Sub-pathway: L-kynurenine from L-tryptophan
Step 1 of 2: tryptophan 2,3-dioxygenase (EC 1.13.11.11). Genes: kynA (CAK95_07025, A0A1W6ZZJ1)
  L-tryptophan + O2 = N-formyl-L-kynurenine [RHEA:24536]
